# Ncdn
Organism: Mus musculus (translated from human by orthology)
Evidence: text mining, prediction, high-throughput screens or automatic expansion of pathway diagrams; not curated as such by hand
Identifier: Q9Z0E0
Protein name: Neurochondrin

Text-mined or predicted regulation:
- Transcription factors without a cited paper, each regulates transcription of Ncdn: Ctcf, Ets1, Hnf4a, Tfap2c [PAZAR, DoRothEA confidence D]; Egr1, Fos [ENCODE-proximal, PAZAR, DoRothEA confidence D]; Irf3 [ReMap, DoRothEA confidence D]; Nfya, Sp1, Yy1 [ENCODE-proximal]